Pathway: Streptomycin biosynthesis - Microchaete diplosiphon
KEGG pathway mdp00521
Organism: Microchaete diplosiphon (Prokaryotes > Bacteria > Cyanobacteriota > Microchaete)
Projected from a reference pathway through KEGG orthologs, so not all of it need apply to this organism.
Only part of this genome's gene assignments is listed here.
Class: Metabolism > Biosynthesis of other secondary metabolites

[dTDP-L-Rha biosynthesis, Glc-1P => dTDP-L-Rha (module M00793, complete in this genome)]
(1) D-Glucose 1-phosphate => dTDP-glucose. dTTP + D-Glucose 1-phosphate <=> Diphosphate + dTDP-glucose (R02328, EC 2.7.7.24). Catalysed by glucose-1-phosphate thymidylyltransferase: rfbA (NIES3275_49910).
(2) dTDP-glucose => dTDP-4-oxo-6-deoxy-D-glucose. dTDP-glucose <=> dTDP-4-oxo-6-deoxy-D-glucose + H2O (R06513, EC 4.2.1.46). Catalysed by dTDP-glucose 4,6-dehydratase: NIES3275_49900.
(3) dTDP-4-oxo-6-deoxy-D-glucose <=> dTDP-4-dehydro-beta-L-rhamnose (R06514, EC 5.1.3.13). Catalysed by dTDP-4-dehydrorhamnose 3,5-epimerase: NIES3275_43590, NIES3275_43950, NIES3275_49920.
(4) dTDP-4-dehydro-beta-L-rhamnose => dTDP-L-rhamnose. dTDP-L-rhamnose + NADP+ <=> dTDP-4-dehydro-beta-L-rhamnose + NADPH + H+ (R02777, EC 1.1.1.133). Catalysed by dTDP-4-dehydrorhamnose reductase: NIES3275_02460, rfbD (NIES3275_49930).

[Further reactions]
- D-Glucose 1-phosphate <=> D-Glucose 6-phosphate (R08639, EC 5.4.2.2). Catalysed by phosphoglucomutase: NIES3275_21800.
- 1D-myo-Inositol 3-phosphate => myo-Inositol. 1D-myo-Inositol 3-phosphate + H2O <=> myo-Inositol + Orthophosphate (R01187, EC 3.1.3.25). Catalysed by myo-inositol-1(or 4)-monophosphatase: NIES3275_30890, NIES3275_41140.
- D-Glucose => D-Glucose 6-phosphate. ATP + D-Glucose <=> ADP + D-Glucose 6-phosphate (R00299, EC 2.7.1.2). Catalysed by glucokinase: NIES3275_46510; glucokinase: NIES3275_60550.

[Modules complete in this genome]
- dTDP-L-Rha biosynthesis, Glc-1P => dTDP-L-Rha (M00793)
